NAD(+) biosynthesis in Zobellia amurskyensis

Class: Cofactor biosynthesis. Proteins placed by automatic annotation (unreviewed entries).

Sub-pathway: quinolinate from L-kynurenine
Step 1 of 3: kynurenine 3-monooxygenase (EC 1.14.13.9). Genes: kmo (D9O36_17645, A0A7X2ZWI4)
  L-kynurenine + NADPH + O2 + H(+) = 3-hydroxy-L-kynurenine + NADP(+) + H2O [RHEA:20545]
Step 2 of 3: kynureninase (EC 3.7.1.3). Genes: kynU (D9O36_17680, A0A7X3D2X6)
  L-kynurenine + H2O = anthranilate + L-alanine + H(+) [RHEA:16813]
  3-hydroxy-L-kynurenine + H2O = 3-hydroxyanthranilate + L-alanine + H(+) [RHEA:25143]
Step 3 of 3: 3-hydroxyanthranilate 3,4-dioxygenase (EC 1.13.11.6). Genes: nbaC (D9O36_20155, A0A7X2ZXF1)
  3-hydroxyanthranilate + O2 = (2Z,4Z)-2-amino-3-carboxymuconate 6-semialdehyde [RHEA:17953]

Sub-pathway: nicotinate D-ribonucleotide from quinolinate
Step 1 of 1: nicotinate-nucleotide diphosphorylase (carboxylating) (EC 2.4.2.19). Genes: nadC (D9O36_11220, A0A7X3D2F0)
  nicotinate beta-D-ribonucleotide + CO2 + diphosphate = quinolinate + 5-phospho-alpha-D-ribose 1-diphosphate + 2 H(+) [RHEA:12733]

Sub-pathway: deamido-NAD(+) from nicotinate D-ribonucleotide
Step 1 of 1: nicotinate-nucleotide adenylyltransferase (EC 2.7.7.18). Genes: nadD (D9O36_15505, A0A7X2ZVQ5)
  nicotinate beta-D-ribonucleotide + ATP + H(+) = deamido-NAD(+) + diphosphate [RHEA:22860]

Sub-pathway: NAD(+) from deamido-NAD(+) (ammonia route)
Step 1 of 1: NAD(+) synthase (EC 6.3.1.5). Genes: nadE (D9O36_09045, A0A7X3D1G8)
  deamido-NAD(+) + NH4(+) + ATP = AMP + diphosphate + NAD(+) + H(+) [RHEA:21188]
